Diterpenoid biosynthesis - Telopea speciosissima (New South Wales waratah)
KEGG pathway tss00904
Organism: Telopea speciosissima (New South Wales waratah) (Eukaryotes > Plants > Eudicots > Protea family)
The steps and any description are KEGG's general ones. This genome's genes are matched to them by orthology.
Class: Metabolism > Metabolism of terpenoids and polyketides

[Gibberellin A12 biosynthesis, plants, GAPP => GA12 (module M00927, complete in this genome)]
1. Geranylgeranyl diphosphate <=> ent-Copalyl diphosphate (R02068, EC 5.5.1.13). Catalysed by ent-copalyl diphosphate synthase: 122643769, 122648925, 122668330.
2. ent-Copalyl diphosphate => ent-Kaurene. ent-Copalyl diphosphate <=> ent-Kaurene + Diphosphate (R05092, EC 4.2.3.19). Catalysed by ent-kaurene synthase: 122651279.
3. ent-Kaurene => Kaur-16-en-18-ol. ent-Kaurene + [Reduced NADPH---hemoprotein reductase] + Oxygen <=> Kaur-16-en-18-ol + [Oxidized NADPH---hemoprotein reductase] + H2O (R06291, EC 1.14.14.86). Catalysed by ent-kaurene oxidase: 122662774.
4. Kaur-16-en-18-ol => Kaur-16-en-18-al. Kaur-16-en-18-ol + [Reduced NADPH---hemoprotein reductase] + Oxygen <=> Kaur-16-en-18-al + [Oxidized NADPH---hemoprotein reductase] + 2 H2O (R06292, EC 1.14.14.86). Catalysed by ent-kaurene oxidase: 122662774.
5. Kaur-16-en-18-al => Kaur-16-en-18-oic acid. Kaur-16-en-18-al + [Reduced NADPH---hemoprotein reductase] + Oxygen <=> Kaur-16-en-18-oic acid + [Oxidized NADPH---hemoprotein reductase] + H2O (R06293, EC 1.14.14.86). Catalysed by ent-kaurene oxidase: 122662774.
6. Kaur-16-en-18-oic acid => ent-7alpha-Hydroxykaur-16-en-19-oic acid. Kaur-16-en-18-oic acid + [Reduced NADPH---hemoprotein reductase] + Oxygen <=> ent-7alpha-Hydroxykaur-16-en-19-oic acid + [Oxidized NADPH---hemoprotein reductase] + H2O (R06294, EC 1.14.14.107). Catalysed by ent-kaurenoic acid monooxygenase: 122645731, 122663933.
7. ent-7alpha-Hydroxykaur-16-en-19-oic acid => Gibberellin A12 aldehyde. ent-7alpha-Hydroxykaur-16-en-19-oic acid + [Reduced NADPH---hemoprotein reductase] + Oxygen <=> Gibberellin A12 aldehyde + [Oxidized NADPH---hemoprotein reductase] + 2 H2O (R06295, EC 1.14.14.107). Catalysed by ent-kaurenoic acid monooxygenase: 122645731, 122663933.
8. Gibberellin A12 aldehyde => Gibberellin A12. Gibberellin A12 aldehyde + [Reduced NADPH---hemoprotein reductase] + Oxygen <=> Gibberellin A12 + [Oxidized NADPH---hemoprotein reductase] + H2O (R06297, EC 1.14.14.107). Catalysed by ent-kaurenoic acid monooxygenase: 122645731, 122663933.

[Gibberellin A4/A1 biosynthesis, plants, GA12/GA53 => GA4/GA1 (module M00928, complete in this genome)]
1. Gibberellin A12 => Gibberellin A15 open lactone. Gibberellin A12 + 2-Oxoglutarate + Oxygen <=> Gibberellin A15 open lactone + Succinate + CO2 (R06322, EC 1.14.11.12). Catalysed by gibberellin-44 dioxygenase: 122645223, 122646225, 122646228, 122660955, 122664449, 122669467.
2. Gibberellin A15 open lactone => Gibberellin A24. Gibberellin A15 open lactone + 2-Oxoglutarate + Oxygen <=> Gibberellin A24 + Succinate + CO2 + H2O (R06323, EC 1.14.11.12). Catalysed by gibberellin-44 dioxygenase: 122645223, 122646225, 122646228, 122660955, 122664449, 122669467.
3. Gibberellin A24 => Gibberellin A9. Gibberellin A24 <=> Gibberellin A9 + CO2 (R06326, EC 1.14.11.12). Catalysed by gibberellin-44 dioxygenase: 122645223, 122646225, 122646228, 122660955, 122664449, 122669467.
4. Gibberellin A9 => Gibberellin A4. Gibberellin A9 + 2-Oxoglutarate + Oxygen <=> Gibberellin A4 + Succinate + CO2 (R06336, EC 1.14.11.15). Catalysed by gibberellin 3beta-dioxygenase: 122649793, 122652546, 122670727, 122672805.
5. New starting compound: Gibberellin A53 => Gibberellin A44 diacid. Gibberellin A53 + 2-Oxoglutarate + Oxygen <=> Gibberellin A44 diacid + Succinate + CO2 (R05097, EC 1.14.11.12). Catalysed by gibberellin-44 dioxygenase: 122645223, 122646225, 122646228, 122660955, 122664449, 122669467.
6. Gibberellin A44 diacid => Gibberellin A19. Gibberellin A44 diacid + 2-Oxoglutarate + Oxygen <=> Gibberellin A19 + Succinate + CO2 + H2O (R03806, EC 1.14.11.12). Catalysed by gibberellin-44 dioxygenase: 122645223, 122646225, 122646228, 122660955, 122664449, 122669467.
7. Gibberellin A19 => Gibberellin A20. Gibberellin A19 + 2 2-Oxoglutarate + 2 Oxygen <=> Gibberellin A20 + 3 CO2 + 2 Succinate + H2O (R03807, EC 1.14.11.12). Catalysed by gibberellin-44 dioxygenase: 122645223, 122646225, 122646228, 122660955, 122664449, 122669467.
8. Gibberellin A20 => Gibberellin A1. Gibberellin A20 + 2-Oxoglutarate + Oxygen <=> Gibberellin A1 + Succinate + CO2 (R03009, EC 1.14.11.15). Catalysed by gibberellin 3beta-dioxygenase: 122649793, 122652546, 122670727, 122672805.

[Further reactions]
Geranylgeranyl diphosphate <=> (E,E)-Geranyllinalool. Geranylgeranyl diphosphate + H2O <=> (E,E)-Geranyllinalool + Diphosphate (R10533, EC 4.2.3.144). Catalysed by geranyllinalool synthase: 122650729.
ent-7alpha-Hydroxykaur-16-en-19-oic acid => 6beta,7beta-Dihydroxykaurenoic acid. ent-7alpha-Hydroxykaur-16-en-19-oic acid + [Reduced NADPH---hemoprotein reductase] + Oxygen <=> 6beta,7beta-Dihydroxykaurenoic acid + [Oxidized NADPH---hemoprotein reductase] + H2O (R06296, EC 1.14.14.107). Catalysed by ent-kaurenoic acid monooxygenase: 122645731, 122663933.
Gibberellin A4 => Gibberellin A34. Gibberellin A4 + 2-Oxoglutarate + Oxygen <=> Gibberellin A34 + Succinate + CO2 (R06338, EC 1.14.11.13). Catalysed by gibberellin 2beta-dioxygenase: 122639476, 122640909, 122649888, 122655204, 122656464, 122657861, 122665865, 122668708, 122672558, 122672760.
Gibberellin A34 <=> Gibberellin A34-catabolite (R06342, EC 1.14.11.13). Catalysed by gibberellin 2beta-dioxygenase: 122639476, 122640909, 122649888, 122655204, 122656464, 122657861, 122665865, 122668708, 122672558, 122672760.
Gibberellin A1 => Gibberellin A8. Gibberellin A1 + 2-Oxoglutarate + Oxygen <=> Gibberellin A8 + Succinate + CO2 (R03008, EC 1.14.11.13). Catalysed by gibberellin 2beta-dioxygenase: 122639476, 122640909, 122649888, 122655204, 122656464, 122657861, 122665865, 122668708, 122672558, 122672760.
Gibberellin A8 <=> Gibberellin A8-catabolite (R06345, EC 1.14.11.13). Catalysed by gibberellin 2beta-dioxygenase: 122639476, 122640909, 122649888, 122655204, 122656464, 122657861, 122665865, 122668708, 122672558, 122672760.
Gibberellin A20 => Gibberellin A29. Gibberellin A20 + 2-Oxoglutarate + Oxygen <=> Gibberellin A29 + Succinate + CO2 (R03809, EC 1.14.11.13). Catalysed by gibberellin 2beta-dioxygenase: 122639476, 122640909, 122649888, 122655204, 122656464, 122657861, 122665865, 122668708, 122672558, 122672760.
Gibberellin A29 <=> Gibberellin A29-catabolite (R06344, EC 1.14.11.13). Catalysed by gibberellin 2beta-dioxygenase: 122639476, 122640909, 122649888, 122655204, 122656464, 122657861, 122665865, 122668708, 122672558, 122672760.
Gibberellin A9 => Gibberellin A51. Gibberellin A9 + 2-Oxoglutarate + Oxygen <=> Gibberellin A51 + Succinate + CO2 (R06337, EC 1.14.11.13). Catalysed by gibberellin 2beta-dioxygenase: 122639476, 122640909, 122649888, 122655204, 122656464, 122657861, 122665865, 122668708, 122672558, 122672760.
Gibberellin A51 <=> Gibberellin A51-catabolite (R06343, EC 1.14.11.13). Catalysed by gibberellin 2beta-dioxygenase: 122639476, 122640909, 122649888, 122655204, 122656464, 122657861, 122665865, 122668708, 122672558, 122672760.

[Modules complete in this genome]
Gibberellin A12 biosynthesis, plants, GAPP => GA12 (M00927)
Gibberellin A4/A1 biosynthesis, plants, GA12/GA53 => GA4/GA1 (M00928)
